One subsystem of Gut microbiome atlas model msp_0994, a genome-scale metabolic model of Selenomonadaceae bacterium UBA2829 (metagenomic species pangenome msp_0994): 3 reactions.
The model file names no subsystems; reactions are grouped by the subsystem or pathway that their identifiers have in BiGG, VMH, KEGG or MetaCyc, so a group may be only a fragment of its pathway.

- L-Glutamate <-> D-Glutamate in the cytosol. L-Glutamate racemase (EC 5.1.1.3), no gene assigned.
- ATP + D-Glutamate + UDP-N-acetylmuramoyl-L-alanine -> ADP + Phosphate + H+ + UDP-N-acetylmuramoyl-L-alanyl-D-glutamate in the cytosol. UDP-N-acetylmuramoyl-L-alanine:D-glutamate ligase(ADP-forming) (EC 6.3.2.9), no gene assigned.
- ATP + L-Alanine + UDP-MurNAc -> ADP + Phosphate + H+ + UDP-N-acetylmuramoyl-L-alanine in the cytosol. UDP-N-acetylmuramate:L-alanine ligase (ADP-forming) (EC 6.3.2.8), no gene assigned.

Subsystem: D-Glutamine and D-glutamate metabolism